MapMan bin: Protein homeostasis > protein quality control > ER Quality Control (ERQC) machinery > calnexin/calreticulin chaperone system
Species: Chenopodium quinoa
Database: MapMan bin assignment (MapMan store resource 546)
Identifier: 19.1.1.1
Parent bin: Protein homeostasis > protein quality control > ER Quality Control (ERQC) machinery
Child terms with annotated genes: Protein homeostasis > protein quality control > ER Quality Control (ERQC) machinery > calnexin/calreticulin chaperone system > CNX-CRT cycle (7); Protein homeostasis > protein quality control > ER Quality Control (ERQC) machinery > calnexin/calreticulin chaperone system > UDP-glucose glycoprotein glucosyltransferase (UGGT) (2); Protein homeostasis > protein quality control > ER Quality Control (ERQC) machinery > calnexin/calreticulin chaperone system > alpha-1,2 mannosidase (MNS) (2); Protein homeostasis > protein quality control > ER Quality Control (ERQC) machinery > calnexin/calreticulin chaperone system > alpha-1,2 exomannosidase (MNL) (4)

Protein homeostasis > protein quality control > ER Quality Control (ERQC) machinery > calnexin/calreticulin chaperone system > CNX-CRT cycle (7):
aur62000287-ra aur62000673-ra aur62002352-ra aur62006637-ra aur62023834-ra aur62032201-ra aur62036970-ra

Protein homeostasis > protein quality control > ER Quality Control (ERQC) machinery > calnexin/calreticulin chaperone system > UDP-glucose glycoprotein glucosyltransferase (UGGT) (2):
- aur62037329-ra
- aur62042597-ra

Protein homeostasis > protein quality control > ER Quality Control (ERQC) machinery > calnexin/calreticulin chaperone system > alpha-1,2 mannosidase (MNS) (2):
- aur62030204-ra
- aur62039779-ra

Protein homeostasis > protein quality control > ER Quality Control (ERQC) machinery > calnexin/calreticulin chaperone system > alpha-1,2 exomannosidase (MNL) (4):
aur62032723-ra, aur62008279-ra, aur62032026-ra, aur62031039-ra
